A KEGG organism pathway
Organism: Xenopus laevis (African clawed frog) (Eukaryotes > Animals > Amphibians > Anura)
Derived from the reference map by orthology, which does not show that the pathway is active here.

## Reaction sequence 1
1. Acetyl-CoA <=> Acetoacetyl-CoA. 2 Acetyl-CoA <=> CoA + Acetoacetyl-CoA (R00238, EC 2.3.1.9). Catalysed by acetyl-CoA C-acetyltransferase: acat2.L (379569), MGC81403 (414622), acat1.L (414639), acat1.S (444457).
2. Acetoacetyl-CoA + Acetyl-CoA => (S)-3-Hydroxy-3-methylglutaryl-CoA. (S)-3-Hydroxy-3-methylglutaryl-CoA + CoA <=> Acetyl-CoA + H2O + Acetoacetyl-CoA (R01978, EC 2.3.3.10). Catalysed by hydroxymethylglutaryl-CoA synthase: hmgcs1.L (380091), hmgcs1.S (447204).
3. (S)-3-Hydroxy-3-methylglutaryl-CoA => (R)-Mevalonate. (R)-Mevalonate + CoA + 2 NADP+ <=> (S)-3-Hydroxy-3-methylglutaryl-CoA + 2 NADPH + 2 H+ (R02082, EC 1.1.1.34). Catalysed by hydroxymethylglutaryl-CoA reductase (NADPH): hmgcr.S (108707262), hmgcr.L (397750).
4. (R)-Mevalonate => (R)-5-Phosphomevalonate. ATP + (R)-Mevalonate <=> ADP + (R)-5-Phosphomevalonate (R02245, EC 2.7.1.36). Catalysed by mevalonate kinase: mvk.L (108715630).
5. (R)-5-Phosphomevalonate => (R)-5-Diphosphomevalonate. ATP + (R)-5-Phosphomevalonate <=> ADP + (R)-5-Diphosphomevalonate (R03245, EC 2.7.4.2). Catalysed by phosphomevalonate kinase: pmvk.L (734816).
6. (R)-5-Diphosphomevalonate => Isopentenyl diphosphate. ATP + (R)-5-Diphosphomevalonate <=> ADP + Orthophosphate + Isopentenyl diphosphate + CO2 (R01121, EC 4.1.1.33). Catalysed by diphosphomevalonate decarboxylase: mvd.L (108714102).
7. Isopentenyl diphosphate <=> Dimethylallyl diphosphate (R01123, EC 5.3.3.2). Catalysed by isopentenyl-diphosphate Delta-isomerase: idi1.S (108719834), idi1.L (494671).

## Reaction sequence 2
1. Dimethylallyl diphosphate + Isopentenyl diphosphate => Geranyl diphosphate. Dimethylallyl diphosphate + Isopentenyl diphosphate <=> Diphosphate + Geranyl diphosphate (R01658, EC 2.5.1.1). Catalysed by farnesyl diphosphate synthase: fdps.S (414582), fdps.L (735190); geranylgeranyl diphosphate synthase, type III: ggps1.L (100049104), ggps1.S (108717904).
2. Geranyl diphosphate + Isopentenyl diphosphate => trans,trans-Farnesyl diphosphate. Geranyl diphosphate + Isopentenyl diphosphate <=> Diphosphate + trans,trans-Farnesyl diphosphate (R02003, EC 2.5.1.10). Catalysed by farnesyl diphosphate synthase: fdps.S, fdps.L; geranylgeranyl diphosphate synthase, type III: ggps1.L, ggps1.S.
3. trans,trans-Farnesyl diphosphate + Isopentenyl diphosphate => Geranylgeranyl diphosphate. trans,trans-Farnesyl diphosphate + Isopentenyl diphosphate <=> Diphosphate + Geranylgeranyl diphosphate (R02061, EC 2.5.1.29). Catalysed by geranylgeranyl diphosphate synthase, type III: ggps1.L, ggps1.S.

## Further reactions
trans,trans-Farnesyl diphosphate => ditrans,polycis-Polyprenyl diphosphate. trans,trans-Farnesyl diphosphate + n Isopentenyl diphosphate <=> ditrans,polycis-Polyprenyl diphosphate + n Diphosphate (R05556, EC 2.5.1.87). Catalysed by ditrans,polycis-polyprenyl diphosphate synthase: dhdds.S (379162), dhdds.L (398626); dehydrodolichyl diphosphate syntase complex subunit NUS1: nus1.L (108716803), nus1.S (108717920).
trans,trans-Farnesyl diphosphate => all-trans-Decaprenyl diphosphate. trans,trans-Farnesyl diphosphate + 7 Isopentenyl diphosphate <=> all-trans-Decaprenyl diphosphate + 7 Diphosphate (R09249, EC 2.5.1.91). Catalysed by decaprenyl-diphosphate synthase subunit 1: pdss1.L (108718783), pdss1.S (108719854); decaprenyl-diphosphate synthase subunit 2: pdss2.L (108716846), pdss2.S (108717949).
trans,trans-Farnesyl diphosphate => S-Farnesyl protein. trans,trans-Farnesyl diphosphate + Protein-cysteine <=> S-Farnesyl protein + Diphosphate (R09844, EC 2.5.1.58). Catalysed by protein farnesyltransferase subunit beta: fntb.S (108699724), fntb.L (447605); protein farnesyltransferase/geranylgeranyltransferase type-1 subunit alpha: fnta.S (100137632).
S-Farnesyl protein => Protein C-terminal S-farnesyl-L-cysteine. S-Farnesyl protein + H2O <=> Protein C-terminal S-farnesyl-L-cysteine + Peptide (R09845, EC 3.4.24.84). Catalysed by STE24 endopeptidase: zmpste24.S (108709595), zmpste24.L (447784); intramembrane prenyl-peptidase: rce1.S (444550).
Protein C-terminal S-farnesyl-L-cysteine => Protein C-terminal S-farnesyl-L-cysteine methyl ester. S-Adenosyl-L-methionine + Protein C-terminal S-farnesyl-L-cysteine <=> S-Adenosyl-L-homocysteine + Protein C-terminal S-farnesyl-L-cysteine methyl ester (R04496, EC 2.1.1.100). Catalysed by protein-S-isoprenylcysteine O-methyltransferase: icmt.L (108696603), icmt.S (397717).
Farnesylcysteine => 2-trans,6-trans-Farnesal. Farnesylcysteine + Oxygen + H2O <=> 2-trans,6-trans-Farnesal + L-Cysteine + Hydrogen peroxide (R09562, EC 1.8.3.5, 1.8.3.6). Catalysed by prenylcysteine oxidase / farnesylcysteine lyase: pcyox1.L (108711539).

Name of this pathway: Terpenoid backbone biosynthesis - Xenopus laevis (African clawed frog)
KEGG pathway xla00900
Class: Metabolism > Metabolism of terpenoids and polyketides

Terpenoids, also known as isoprenoids, are a large class of natural products consisting of isoprene (C5) units. There are two biosynthetic pathways, the mevalonate pathway and the non-mevalonate pathway or the MEP/DOXP pathway, for the terpenoid building blocks: isopentenyl diphosphate (IPP) and dimethylallyl diphosphate (DMAPP). The action of prenyltransferases then generates higher-order building blocks: geranyl diphosphate (GPP), farsenyl diphosphate (FPP), and geranylgeranyl diphosphate (GGPP), which are the precursors of monoterpenoids (C10), sesquiterpenoids (C15), and diterpenoids (C20), respectively. Condensation of these building blocks gives rise to the precursors of sterols (C30) and carotenoids (C40). The MEP/DOXP pathway is absent in higher animals and fungi, but in green plants the MEP/DOXP and mevalonate pathways co-exist in separate cellular compartments. The MEP/DOXP pathway, operating in the plastids, is responsible for the formation of essential oil monoterpenes and linalyl acetate, some sesquiterpenes, diterpenes, and carotenoids and phytol. The mevalonate pathway, operating in the cytosol, gives rise to triterpenes, sterols, and most sesquiterpenes.

## Modules complete in this genome
C10-C20 isoprenoid biosynthesis, non-plant eukaryotes (M00367)
C5 isoprenoid biosynthesis, mevalonate pathway (M00095)
